Butanoate metabolism in unclassified Erysipelatoclostridium (metagenomic species pangenome msp_1700)
Subsystem of Gut microbiome atlas model msp_1700, a genome-scale metabolic model of unclassified Erysipelatoclostridium (metagenomic species pangenome msp_1700). It holds 11 reactions.
The model file names no subsystems; reactions are grouped by the subsystem or pathway that their identifiers have in BiGG, VMH, KEGG or MetaCyc, so a group may be only a fragment of its pathway.

- NAD + CoA + Butanal => NADH + H+ + Butyryl-CoA in the cytosol. butyraldehyde:NAD+ oxidoreductase (CoA-acetylating) (EC 1.2.1.10, 1.2.1.57), no gene assigned.
- Acetate + Butyryl-CoA => Acetyl-CoA + Butyrate in the cytosol. Butanoyl-CoA:acetate CoA-transferase (EC 2.8.3.8), no gene assigned.
- Acetyl-CoA + 2-Hydroxyglutarate <=> Acetate + 2-Hydroxyglutaryl-CoA in the cytosol. (E)-Glutaconate CoA-transferase (EC 2.8.3.12), no gene assigned.
- H2O + Glutaconyl-1-CoA <=> 2-Hydroxyglutaryl-CoA in the cytosol. rxn02768 (EC 4.2.1.-), no gene assigned.
- NADH + H+ + 4-Oxobutanoate => NAD + 4-Hydroxybutanoate in the cytosol. 4-Hydroxybutanoate:NAD+ oxidoreductase (EC 1.1.1.61), no gene assigned.
- NADH + H+ + DTYL => NAD + ACTN in the cytosol. Acetoin:NAD+ oxidoreductase (EC 1.1.1.5, 1.1.1.4), no gene assigned.
- NADH + H+ + ACTN => NAD + (S,S)-2,3-Butanediol in the cytosol. (S,S)-Butane-2,3-diol:NAD+ oxidoreductase (EC 1.1.1.76), no gene assigned.
- NAD + BDOH <=> NADH + H+ + ACTN in the cytosol. (R,R)-Butane-2,3-diol:NAD+ oxidoreductase (EC 1.1.1.4), no gene assigned.
- NADH + H+ + Butanal => NAD + n-Butanol in the cytosol. rxn02527 (EC 1.1.1.-), no gene assigned.
- NADPH + H+ + Butanal <=> NADP + n-Butanol in the cytosol. rxn02528 (EC 1.1.1.-), no gene assigned.
- H2O + NAD + 3-Butyn-1-al => NADH + 2 H+ + 3-Butynoate in the cytosol. 3-Butyn-1-al:NAD+ oxidoreductase (EC 1.2.1.3), no gene assigned.